Organism: Nocardioides anomalus. Proteins placed by automatic annotation (unreviewed entries).

Sub-pathway: CO(2) and NH(3) from urea (urease route)
Step 1 of 1: urease (EC 3.5.1.5). Genes: ureC (G5V58_11045, A0A6G6WDC4), G5V58_11050 (A0A6G6WDV2)
  urea + 2 H2O + H(+) = hydrogencarbonate + 2 NH4(+) [RHEA:20557]

Pathway: urea degradation (nitrogen metabolism) in Nocardioides anomalus.
